EMBL GEMs Nocardia speluncae NBRC 108251: Fatty Acid Degradation
Organism: Nocardia speluncae NBRC 108251
3 reactions and 11 genes.
The model file names no subsystems; reactions are grouped by the subsystem or pathway that their identifiers have in BiGG, VMH, KEGG or MetaCyc, so a group may be only a fragment of its pathway.

- Crotonoyl-CoA + H+ + NADH → Butanoyl-CoA + NAD+ in the cytosol. Acyl-CoA dehydrogenase (butanoyl-CoA) (EC 1.3.99.2), encoded by WP_068035930.1 or WP_068040384.1 or WP_068041419.1 or WP_068043670.1 or WP_068044618.1 or WP_084470649.1.
- H+ + Trans-Hex-2-enoyl-CoA + NADH → Hexanoyl-CoA (n-C6:0CoA) + NAD+ in the cytosol. Acyl-CoA dehydrogenase (hexanoyl-CoA) (EC 1.3.1.44), encoded by WP_068035930.1 or WP_068041419.1 or WP_068043670.1.
- ATP + CoA + Tetradecanoate (n-C14:0) → AMP + Diphosphate + Tetradecanoyl-CoA (n-C14:0CoA) in the cytosol. Fatty acid  CoA ligase  tetradecanoate, encoded by WP_068036465.1 or WP_068042181.1 or WP_068048384.1 or WP_084470692.1 or WP_084471557.1.